DNA damage response > mismatch repair (MMR) > MSH2-x mismatch repair heterodimer components > component MSH6
Aquilegia oxysepala, MapMan bin assignment (PLAZA 5.0)

Identifier: 14.7.1.3
Parent bin: DNA damage response > mismatch repair (MMR) > MSH2-x mismatch repair heterodimer components

Genes assigned to this bin (1):
- Aqoxy2G02780
